Organism: Rhizobium etli. Proteins placed by automatic annotation (unreviewed entries).

Member: mannonate dehydratase (EC 4.2.1.8). Genes: Q9KIH6
  D-mannonate = 2-dehydro-3-deoxy-D-gluconate + H2O [RHEA:20097]

Pathway: pentose and glucuronate interconversion (carbohydrate metabolism) in Rhizobium etli.
